Glycine, serine and threonine metabolism - Xylanimonas protaetiae
KEGG pathway xya00260
Organism: Xylanimonas protaetiae (Prokaryotes > Bacteria > Actinomycetota > Xylanimonas)
Projected from a reference pathway through KEGG orthologs, so not all of it need apply to this organism.
Class: Metabolism > Amino acid metabolism

## Threonine biosynthesis, aspartate => homoserine => threonine (module M00018, complete in this genome)
1. L-Aspartate => 4-Phospho-L-aspartate. ATP + L-Aspartate <=> ADP + 4-Phospho-L-aspartate (R00480, EC 2.7.2.4). Catalysed by aspartate kinase: ET471_06920.
2. 4-Phospho-L-aspartate => L-Aspartate 4-semialdehyde. L-Aspartate 4-semialdehyde + Orthophosphate + NADP+ <=> 4-Phospho-L-aspartate + NADPH + H+ (R02291, EC 1.2.1.11). Catalysed by aspartate-semialdehyde dehydrogenase: ET471_06925.
3. L-Aspartate 4-semialdehyde <=> L-Homoserine. L-Homoserine + NAD+ <=> L-Aspartate 4-semialdehyde + NADH + H+ (R01773, EC 1.1.1.3). Catalysed by homoserine dehydrogenase: ET471_01160. Alternatively: L-Homoserine + NADP+ <=> L-Aspartate 4-semialdehyde + NADPH + H+ (R01775, EC 1.1.1.3). Catalysed by homoserine dehydrogenase: ET471_01160.
4. L-Homoserine => O-Phospho-L-homoserine. ATP + L-Homoserine <=> ADP + O-Phospho-L-homoserine (R01771, EC 2.7.1.39). Catalysed by homoserine kinase: ET471_01150.
5. O-Phospho-L-homoserine => L-Threonine. O-Phospho-L-homoserine + H2O <=> L-Threonine + Orthophosphate (R01466, EC 4.2.3.1). Catalysed by threonine synthase: ET471_01155.

## Serine biosynthesis, glycerate-3P => serine (module M00020, complete in this genome)
1. 3-Phospho-D-glycerate <=> 3-Phosphonooxypyruvate. 3-Phospho-D-glycerate + NAD+ <=> 3-Phosphonooxypyruvate + NADH + H+ (R01513, EC 1.1.1.95). Catalysed by D-3-phosphoglycerate dehydrogenase / 2-oxoglutarate reductase: ET471_11760.
2. 3-Phosphonooxypyruvate <=> O-Phospho-L-serine. O-Phospho-L-serine + 2-Oxoglutarate <=> 3-Phosphonooxypyruvate + L-Glutamate (R04173, EC 2.6.1.52). Catalysed by phosphoserine aminotransferase: ET471_02970.
3. O-Phospho-L-serine => L-Serine. O-Phospho-L-serine + H2O <=> L-Serine + Orthophosphate (R00582, EC 3.1.3.3). Catalysed by phosphoserine phosphatase: serB (ET471_12835).

## Glycine cleavage system (module M00621, partly present)
1. Glycine + Lipoylprotein => [Protein]-S8-aminomethyldihydrolipoyllysine + CO2. Reaction R03425. No gene is listed for this step.
2. [Protein]-S8-aminomethyldihydrolipoyllysine + Tetrahydrofolate <=> Dihydrolipoylprotein + 5,10-Methylenetetrahydrofolate + Ammonia (R04125, EC 2.1.2.10). Catalysed by glycine cleavage system T protein (aminomethyltransferase): gcvT (ET471_05540).
3. Dihydrolipoylprotein => Lipoylprotein. Dihydrolipoylprotein + NAD+ <=> Lipoylprotein + NADH + H+ (R03815, EC 1.8.1.4). Catalysed by dihydrolipoyl dehydrogenase: lpdA (ET471_00180).
4. From the substrate of step 2: Glycine + Tetrahydrofolate => Ammonia + 5,10-Methylenetetrahydrofolate. Glycine + Tetrahydrofolate + NAD+ <=> 5,10-Methylenetetrahydrofolate + Ammonia + CO2 + NADH + H+ (R01221, EC 1.4.1.27). Catalysed by dihydrolipoyl dehydrogenase: lpdA; glycine cleavage system T protein (aminomethyltransferase): gcvT; glycine cleavage system H protein: gcvH (ET471_05545).

## Further reactions
Glycine <=> L-Serine. 5,10-Methylenetetrahydrofolate + Glycine + H2O <=> Tetrahydrofolate + L-Serine (R00945, EC 2.1.2.1). Catalysed by glycine hydroxymethyltransferase: ET471_09225.
L-Serine => Pyruvate. L-Serine <=> Pyruvate + Ammonia (R00220, EC 4.3.1.19). Catalysed by threonine dehydratase: ET471_01990.
L-Threonine <=> Glycine. L-Threonine <=> Glycine + Acetaldehyde (R00751, EC 4.1.2.48). Catalysed by threonine aldolase: ET471_05790.
Glycine <=> L-Allothreonine. L-Allothreonine <=> Glycine + Acetaldehyde (R06171, EC 4.1.2.48). Catalysed by threonine aldolase: ET471_05790.
L-Threonine => 2-Oxobutanoate. L-Threonine <=> 2-Oxobutanoate + Ammonia (R00996, EC 4.3.1.19). Catalysed by threonine dehydratase: ET471_01990.
L-Serine => L-Tryptophan. L-Serine + Indoleglycerol phosphate <=> L-Tryptophan + D-Glyceraldehyde 3-phosphate + H2O (R02722, EC 4.2.1.20). Catalysed by tryptophan synthase alpha chain: ET471_13275; tryptophan synthase beta chain: trpB (ET471_13270).
D-Glycerate => 2-Phospho-D-glycerate. D-Glycerate + ATP <=> 2-Phospho-D-glycerate + ADP (R08572, EC 2.7.1.165). Catalysed by glycerate 2-kinase: ET471_01940.
2-Phospho-D-glycerate <=> 3-Phospho-D-glycerate (R01518, EC 5.4.2.11). Catalysed by 2,3-bisphosphoglycerate-dependent phosphoglycerate mutase: ET471_03290.

## Modules complete in this genome
Serine biosynthesis, glycerate-3P => serine (M00020)
Threonine biosynthesis, aspartate => homoserine => threonine (M00018)
